238.47 (emmamglass/ProbioticsAndWomensHealth): Phenylalanine metabolism
Organism: Elizabethkingia meningoseptica
23 reactions and 35 genes.
The model file names no subsystems; reactions are grouped by the subsystem or pathway that their identifiers have in BiGG, VMH, KEGG or MetaCyc, so a group may be only a fragment of its pathway.
Identifiers like emg:BBD33_09815 are KEGG genes, often of other species, which seem to stand in for this genome's matching genes.

- Phenylpyruvate + L-Glutamate <-> L-Phenylalanine + 2-Oxoglutarate in the cytosol. Phenylalanine Transaminase (EC 2.6.1.1, 2.6.1.5, 2.6.1.57), encoded by emg:BBD33_09815 or emg:BBD33_00455 or emg:BBD33_14390 or emg:BBD33_11565.
- O2 + L-Phenylalanine -> H2O + CO2 + 2-Phenylacetamide in the cytosol. L-Phenylalanine:Oxygen Oxidoreductase (Decarboxylating) (EC 1.11.1.21, 1.11.1.7, 1.13.12.9), encoded by emg:BBD33_13270.
- 2-Phenylacetamide + H2O + H+ <-> PACT + NH3 in the cytosol. 2-phenylacetamide amidohydrolase (EC 3.5.1.4), encoded by lagg:B0E33_10030.
- ATP + CoA + PACT -> PPi + AMP + 2 H+ + Phenylacetyl-CoA in the cytosol. Phenylacetate-Coa Ligase (EC 6.2.1.30), encoded by dba:Dbac_1405 or emg:BBD33_06030 or dov:DSCO28_35770.
- Phenylacetyl-CoA + NADPH + O2 + H+ -> 2-(1,2-Epoxy-1,2-dihydrophenyl)acetyl-CoA + H2O + NADP in the cytosol. Phenylacetyl-Coa:Oxygen Oxidoreductase (1,2-Epoxidizing) (EC 1.14.13.149), encoded by rti:DC20_18155 or emg:BBD33_06035 or emg:BBD33_06065 or emg:BBD33_06075 or emg:BBD33_06060 or emg:BBD33_11765 or emg:BBD33_06050.
- 2 Chinone + H2O + Phenylacetyl-CoA <-> Phenylglyoxylyl-CoA + 2 Quinol in the cytosol. phenylacetyl-CoA:quinone oxidoreductase (EC 1.17.5.1), encoded by azo:azo1947.
- H2O + Phenylglyoxylyl-CoA -> Benzoylformate + CoA + H+ in the cytosol. phenylglyoxylyl-CoA hydrolase (EC 3.1.2.25), encoded by azo:azo1947.
- H2O + Phenylacetyl-CoA -> 2-phenylacetate + CoA + H+ in the cytosol. R09840 (EC 3.1.2.-), encoded by emg:BBD33_06095.
- Hippurate + H2O <-> Benzoate + Glycine in the cytosol. N-Benzoylglycine amidohydrolase (EC 3.5.1.32), encoded by rpj:N234_09485.
- 2-Hydroxy-6-ketononatrienedioate + H2O -> Oxopent-4-enoate + H+ + Fumarate in the cytosol. 2-hydroxy-6-ketononotrienedioate hydrolase (EC 3.7.1.-, 3.7.1.14), encoded by eao:BD94_0076 or shl:Shal_2745.
- 2-Hydroxy-6-oxonona-2,4-diene-1,9-dioate + H2O -> Succinate + H+ + Oxopent-4-enoate in the cytosol. 2-Hydroxy-6-Oxonona-2,4-Diene-1,9-Dioate Succinylhydrolase (EC 3.7.1.-, 3.7.1.14), encoded by eao:BD94_0076 or shl:Shal_2745.
- 2-Oxepin-2(3H)-ylideneacetyl-CoA -> 2-(1,2-Epoxy-1,2-dihydrophenyl)acetyl-CoA in the cytosol. 2-(1,2-Epoxy-1,2-Dihydrophenyl)Acetyl-Coa Isomerase (EC 5.3.3.18), encoded by emg:BBD33_06080.
- (3S)-3-Hydroxyadipyl-CoA + NAD <-> NADH + H+ + 3-Oxoadipyl-CoA in the cytosol. 3-Hydroxyadipyl-Coa Dehydrogenase (EC 1.1.1.157, 1.1.1.35), encoded by ngv:CDO52_07320 or emg:BBD33_17015 or emg:BBD33_06090 or emg:BBD33_14275.
- Acetyl-CoA + Succinyl-CoA <-> 3-Oxoadipyl-CoA + CoA in the cytosol. Succinyl-CoA:acetyl-CoA C-acyltransferase (EC 2.3.1.-, 2.3.1.16, 2.3.1.174), encoded by emg:BBD33_11800 or emg:BBD33_06100.
- (3S)-3-Hydroxyadipyl-CoA <-> H2O + 5-Carboxy-2-pentenoyl-CoA in the cytosol. 2,3-Dehydroadipyl-Coa Hydratase (EC 4.2.1.17), encoded by ngv:CDO52_07320 or spor:SporoP33_05790.
- (5Z)-7-carboxy-3-oxohept-5-enoyl-CoA + CoA <-> 5-Carboxy-2-pentenoyl-CoA + Acetyl-CoA in the cytosol. 3-oxo-5,6-dehydrosuberyl-CoA thiolase (EC 2.3.1.16), encoded by emg:BBD33_06080.
- NAD + CoA + Acetaldehyde <-> NADH + Acetyl-CoA + H+ in the cytosol. Acetaldehyde Dehydrogenase (Acetylating) (EC 1.2.1.10), encoded by calo:Cal7507_3911.
- (E)-Cinnamate + NADH + O2 + H+ -> cis-3-(3-Carboxyethenyl)-3,5-cyclohexadiene-1,2-diol + NAD in the cytosol. trans-Cinnamate,NADH:oxygen oxidoreductase (2,3-hydroxylating) (EC 1.14.12.19), encoded by anp:FK178_11035 or fbt:D770_19410.
- Phenylpropanoate + NADH + O2 + H+ -> cis-3-(3-carboxyethyl)-3,5-cyclohexadiene-1,2-diol + NAD in the cytosol. 3-phenylpropanoate,NADH:oxygen oxidoreductase (2,3-hydroxylating) (EC 1.14.12.19), encoded by anp:FK178_11035 or fbt:D770_19410.
- 2-Oxepin-2(3H)-ylideneacetyl-CoA + H2O <-> (5Z)-3,8-dioxooct-5-enoyl-CoA in the cytosol. 2-oxepin-2(3H)-ylideneacetyl-CoA hydrolyase (EC 3.3.2.12, 3.7.1.16), encoded by emg:BBD33_06115.
- (5Z)-3,8-dioxooct-5-enoyl-CoA + H2O + NADP <-> (5Z)-7-carboxy-3-oxohept-5-enoyl-CoA + NADPH + 2 H+ in the cytosol. 3-Oxo-5,6-Dehydrosuberyl-Coa Semialdehyde:Nadp+ Oxidoreductase (EC 1.17.1.7, 1.2.1.91), encoded by emg:BBD33_06115.
- Caffeoyl-CoA + S-Adenosyl-L-methionine <-> Feruloyl-CoA + S-Adenosyl-homocysteine + H+ in the cytosol. Caffeoyl-CoA O-methyltransferase (EC 2.1.1.104), encoded by emg:BBD33_01940.
- O2 + Phenylpyruvate -> 2-Hydroxyphenylacetate + CO2 in the cytosol. Phenylpyruvate Dioxygenase (EC 1.13.11.27), encoded by emg:BBD33_14690.

Genes: emg:BBD33_09815, emg:BBD33_00455, emg:BBD33_14390, emg:BBD33_11565, rpj:N234_09485, emg:BBD33_11800, emg:BBD33_06100, rti:DC20_18155, emg:BBD33_06035, emg:BBD33_06065, emg:BBD33_06075, emg:BBD33_06060, emg:BBD33_11765, emg:BBD33_06050, lagg:B0E33_10030, eao:BD94_0076, shl:Shal_2745, emg:BBD33_06080, ngv:CDO52_07320, emg:BBD33_17015, emg:BBD33_06090, emg:BBD33_14275, spor:SporoP33_05790, dba:Dbac_1405, emg:BBD33_06030, dov:DSCO28_35770, anp:FK178_11035, fbt:D770_19410, emg:BBD33_06115, emg:BBD33_13270, calo:Cal7507_3911, emg:BBD33_01940, azo:azo1947, emg:BBD33_14690, emg:BBD33_06095